IMP biosynthesis via de novo pathway in Halovibrio variabilis

Class: Purine metabolism. Proteins placed by automatic annotation (unreviewed entries).

Sub-pathway: IMP from 5-formamido-1-(5-phospho-D-ribosyl)imidazole-4-carboxamide
Step 1 of 1: IMP cyclohydrolase (EC 3.5.4.10); phosphoribosylaminoimidazolecarboxamide formyltransferase (EC 2.1.2.3). Genes: purH (HVA01_04830, A0A511UJR8)
  IMP + H2O = 5-formamido-1-(5-phospho-D-ribosyl)imidazole-4-carboxamide [RHEA:18445]
  (6R)-10-formyltetrahydrofolate + 5-amino-1-(5-phospho-beta-D-ribosyl)imidazole-4-carboxamide = 5-formamido-1-(5-phospho-D-ribosyl)imidazole-4-carboxamide + (6S)-5,6,7,8-tetrahydrofolate [RHEA:22192]

Sub-pathway: N(1)-(5-phospho-D-ribosyl)glycinamide from 5-phospho-alpha-D-ribose 1-diphosphate
Step 1 of 2: amidophosphoribosyltransferase (EC 2.4.2.14). Genes: purF (HVA01_29280, A0A511UVV9)
  5-phospho-beta-D-ribosylamine + L-glutamate + diphosphate = 5-phospho-alpha-D-ribose 1-diphosphate + L-glutamine + H2O [RHEA:14905]
Step 2 of 2: phosphoribosylamine--glycine ligase (EC 6.3.4.13). Genes: purD (HVA01_31560, A0A511USD5)
  5-phospho-beta-D-ribosylamine + glycine + ATP = N(1)-(5-phospho-beta-D-ribosyl)glycinamide + ADP + phosphate + H(+) [RHEA:17453]

Sub-pathway: N(2)-formyl-N(1)-(5-phospho-D-ribosyl)glycinamide from N(1)-(5-phospho-D-ribosyl)glycinamide (10-formyl THF route)
Step 1 of 1: phosphoribosylglycinamide formyltransferase 1 (EC 2.1.2.2). Genes: purN (HVA01_29170, A0A511UTI6)
  N(1)-(5-phospho-beta-D-ribosyl)glycinamide + (6R)-10-formyltetrahydrofolate = N(2)-formyl-N(1)-(5-phospho-beta-D-ribosyl)glycinamide + (6S)-5,6,7,8-tetrahydrofolate + H(+) [RHEA:15053]

Sub-pathway: 5-amino-1-(5-phospho-D-ribosyl)imidazole from N(2)-formyl-N(1)-(5-phospho-D-ribosyl)glycinamide
Step 1 of 2: phosphoribosylformylglycinamidine synthase (EC 6.3.5.3). Genes: purL (HVA01_23260, A0A511UQ33)
  N(2)-formyl-N(1)-(5-phospho-beta-D-ribosyl)glycinamide + L-glutamine + ATP + H2O = 2-formamido-N(1)-(5-O-phospho-beta-D-ribosyl)acetamidine + L-glutamate + ADP + phosphate + H(+) [RHEA:17129]
Step 2 of 2: phosphoribosylformylglycinamidine cyclo-ligase (EC 6.3.3.1). Genes: purM (HVA01_29160, A0A511URQ1)
  2-formamido-N(1)-(5-O-phospho-beta-D-ribosyl)acetamidine + ATP = 5-amino-1-(5-phospho-beta-D-ribosyl)imidazole + ADP + phosphate + H(+) [RHEA:23032]

Sub-pathway: 5-amino-1-(5-phospho-D-ribosyl)imidazole-4-carboxylate from 5-amino-1-(5-phospho-D-ribosyl)imidazole (N5-CAIR route)
Step 1 of 2: 5-(carboxyamino)imidazole ribonucleotide synthase (EC 6.3.4.18). Genes: purK (HVA01_31940, A0A511UV06)
  5-amino-1-(5-phospho-beta-D-ribosyl)imidazole + hydrogencarbonate + ATP = 5-carboxyamino-1-(5-phospho-D-ribosyl)imidazole + ADP + phosphate + 2 H(+) [RHEA:19317]
Step 2 of 2: 5-(carboxyamino)imidazole ribonucleotide mutase (EC 5.4.99.18). Genes: purE (HVA01_31950, A0A511USJ0)
  5-carboxyamino-1-(5-phospho-D-ribosyl)imidazole + H(+) = 5-amino-1-(5-phospho-D-ribosyl)imidazole-4-carboxylate [RHEA:13193]

Sub-pathway: 5-amino-1-(5-phospho-D-ribosyl)imidazole-4-carboxamide from 5-amino-1-(5-phospho-D-ribosyl)imidazole-4-carboxylate
Step 1 of 2: phosphoribosylaminoimidazolesuccinocarboxamide synthase (EC 6.3.2.6). Genes: purC (HVA01_23110, A0A511UPZ4)
  5-amino-1-(5-phospho-D-ribosyl)imidazole-4-carboxylate + L-aspartate + ATP = (2S)-2-[5-amino-1-(5-phospho-beta-D-ribosyl)imidazole-4-carboxamido]succinate + ADP + phosphate + 2 H(+) [RHEA:22628]
Step 2 of 2: adenylosuccinate lyase (EC 4.3.2.2). Genes: HVA01_18940 (A0A511URC5)
  (2S)-2-[5-amino-1-(5-phospho-beta-D-ribosyl)imidazole-4-carboxamido]succinate = 5-amino-1-(5-phospho-beta-D-ribosyl)imidazole-4-carboxamide + fumarate [RHEA:23920]
  N(6)-(1,2-dicarboxyethyl)-AMP = fumarate + AMP [RHEA:16853]

Sub-pathway: formate from 10-formyl-5,6,7,8-tetrahydrofolate
Step 1 of 1: formyltetrahydrofolate deformylase (EC 3.5.1.10). Genes: purU2 (HVA01_01240, A0A511ULE5), purU1 (HVA01_28940, A0A511UU73)
  (6R)-10-formyltetrahydrofolate + H2O = (6S)-5,6,7,8-tetrahydrofolate + formate + H(+) [RHEA:19833]
